# Spliceosome - Trichinella spiralis
KEGG pathway tsp03040
Organism: Trichinella spiralis (Eukaryotes > Animals > other Ecdysozoa > Nematodes)
Genes are placed on KEGG's reference pathway by orthology. The organism may not use every step.
Class: Genetic Information Processing > Transcription

[Genes]
Tsp_10980: putative DEAD/DEAH box helicase [K12811; EC 5.6.2.7]
Tsp_12657: spliceosome RNA helicase BAT1 [K12812; EC 5.6.2.7]
Tsp_09354: DEAD-box helicase 1 [K12812; EC 5.6.2.7]
Tsp_06348: putative pre-mRNA-splicing factor ATP-dependent RNA helicase mog-4 [K12813; EC 5.6.2.6]
Tsp_07508: hypothetical protein [K12815; EC 5.6.2.6]
Tsp_12048: Pre-mRNA-processing factor 17 [K12816]
Tsp_02989: Pre-mRNA-splicing factor 18 [K12817]
Tsp_01590: ATP-dependent RNA helicase DHX8 [K12818; EC 5.6.2.6]
Tsp_06968: Pre-mRNA-splicing factor SLU7 [K12819]
Tsp_09577: ATP-dependent RNA helicase Dhx8 [K12820; EC 5.6.2.6]
Tsp_10755: putative LSM domain protein [K11086]
Tsp_08631: small nuclear ribonucleoprotein-associated protein B [K11086]
Tsp_09653: putative LSM domain protein [K11087]
Tsp_09652: putative LSM domain protein [K11087]
Tsp_05371: small nuclear ribonucleoprotein Sm D2 [K11096]
Tsp_11736: putative LSM domain protein [K11088]
Tsp_11739: putative LSM domain protein [K11088]
Tsp_04321: small nuclear ribonucleoprotein E [K11097]
Tsp_11073: ribonucleo protein F [K11098]
Tsp_03714: putative small nuclear ribonucleoprotein G [K11099]
Tsp_00379: putative RNA recognition motif protein [K11093]
Tsp_01403: Pre-mRNA-processing factor 40 [K12821]
Tsp_12541: putative PWI domain protein [K12822]
Tsp_03419: putative PWI domain protein [K12822]
Tsp_07543: ATP-dependent RNA helicase Dbp2 [K12823; EC 5.6.2.7]
Tsp_09888: putative RNA recognition motif protein [K11094]
Tsp_02916: splicing factor 3 subunit 1 [K12825]
Tsp_07705: splicing factor 3A subunit 2 [K12826]
Tsp_12601: splicing factor 3A subunit 2 [K12826]
Tsp_00418: splicing factor 3A subunit 3 [K12827]
Tsp_00780: splicing factor 3B subunit 1 [K12828]
Tsp_01029: splicing factor 3B subunit 2 [K12829]
Tsp_05143: splicing factor 3B subunit 3 [K12830]
Tsp_02373: putative RNA recognition motif protein [K12831]
Tsp_05960: Pre-mRNA branch site protein p14 [K12833]
Tsp_03802: Pre-mRNA-splicing factor Ini1 [K12834]
Tsp_07101: ATP-dependent RNA helicase DDX42 [K12835; EC 5.6.2.7]
Tsp_06813: hypothetical protein [K12836]
Tsp_01854: splicing factor U2AFsubunit [K12837]
Tsp_06259: poly(U)-binding-splicing factor half pint [K12838]
Tsp_00870: survival of motor neuron-related-splicing factor 30 [K12839]
Tsp_11979: splicing factor 45 [K12840]
Tsp_05629: putative surp module [K12841]
Tsp_08098: putative surp module [K12842]
Tsp_00417: putative LSM domain protein [K12622]
Tsp_08226: putative LSM domain protein [K12623]
Tsp_12500: putative LSM domain protein [K12624]
Tsp_12470: putative LSM domain protein [K12624]
Tsp_07532: putative LSM domain protein [K12624]
Tsp_09368: putative LSM domain protein [K12627]
Tsp_07851: u4/U6 small nuclear ribonucleoprotein Prp3 [K12843]
Tsp_03946: putative acyltransferase [K12662]
Tsp_05613: peptidyl-prolyl cis-trans isomerase 11 [K09567; EC 5.2.1.8]
Tsp_02161: u4/U6 small nuclear ribonucleoprotein Prp31 [K12844]
Tsp_00800: u4/U6.U5 tri-snRNP-associated protein 3 [K12846]
Tsp_07711: u4/U6.U5 tri-snRNP-associated protein 2 [K12847]
Tsp_03550: u4/U6.U5 tri-snRNP-associated protein 1 [K11984]
Tsp_09103: zinc finger matrin-type protein 2 [K12848]
Tsp_07315: Pre-mRNA-splicing factor 38A [K12849]
Tsp_07066: putative ubiquitin carboxyl- hydrolase ubh-4 [K12850]
Tsp_01994: U5 small nuclear ribonucleoprotein component [K12852]
Tsp_03958: Pre-mRNA-processing factor 6 [K12855]
Tsp_01598: Pre-mRNA-splicing factor 8-like protein [K12856]
Tsp_07793: WD repeat-containing protein 57 [K12857]
Tsp_11329: putative DEAD/DEAH box helicase [K12858; EC 5.6.2.7]
Tsp_05939: mitosis protein Dim1 [K12859]
Tsp_00442: putative nematode cuticle collagen domain protein [K10599; EC 2.3.2.27]
Tsp_07418: hypothetical protein [K12860]
Tsp_11515: breast carcinoma amplified sequence 2 (BCAS2) superfamily [K12861]
Tsp_06269: pleiotropic regulator 1 [K12862]
Tsp_10929: protein CWC15 [K12863]
Tsp_03894: stAR-related lipid transfer protein 9 [K12864]
Tsp_06317: heat shockprotein A [K03283]
Tsp_10471: heat shock cognate protein [K03283]
Tsp_00320: putative WW domain protein [K12865]
Tsp_13063: WW domain binding protein 11 [K12866]
Tsp_10826: SNW domain-containing protein 1 [K06063]
Tsp_03302: putative tetratricopeptide repeat-containing domain protein [K12867]
Tsp_09327: putative HEAT repeat-containing domain protein [K12869]
Tsp_11356: peptidyl-prolyl cis-trans isomerase Ppi1 [K12733; EC 5.2.1.8]
Tsp_00490: coiled-coil domain-containing protein 12 [K12871]
Tsp_08298: Pre-mRNA-splicing factor RBM22 [K12872]
Tsp_01774: protein BUD31-like protein [K12873]
Tsp_04007: putative RNA-binding protein [K12876]
Tsp_07349: protein mago nashi-like protein [K12877]
Tsp_12746: hypothetical protein [K12878]
Tsp_07461: hypothetical protein [K12879]
Tsp_00088: THO complex subunit 3 [K12880]
Tsp_00653: THO complex subunit 4 [K12881]
Tsp_04884: putative nuclear cap-binding protein subunit 1-B [K12882]
Tsp_00254: nuclear cap-binding protein subunit 2 [K12883]
Tsp_07363: heterogeneous nuclear ribonucleoprotein A1 [K12741]
Tsp_02088: splicing factor, arginine/serine-rich 1 [K12890]
Tsp_01684: splicing factor, arginine/serine-rich 3 [K12892]
Tsp_12155: putative RNA recognition [K12893]
Tsp_03995: splicing factor, arginine/serine-rich 6 [K12893]
Tsp_00223: splicing factor, arginine/serine-rich 10 [K12897]
Tsp_03678: putative RNA recognition motif protein [K12897]
Tsp_00005: FUS-interacting serine-arginine-rich protein 1 [K12900]
